LPS O-antigen biosynthesis in Pseudomonas cremoricolorata

Class: Bacterial outer membrane biogenesis. Proteins placed by automatic annotation (unreviewed entries).

Member: dTDP-4-dehydrorhamnose reductase (EC 1.1.1.133). Genes: LK03_07950 (A0A089YBN9), LK03_11945 (A0A089YDX1)
  dTDP-beta-L-rhamnose + NADP(+) = dTDP-4-dehydro-beta-L-rhamnose + NADPH + H(+) [RHEA:21796]
